AGORA2 Turicibacter sanguinis ERR1022280: Peptide metabolism
Organism: Turicibacter sanguinis ERR1022280
18 reactions and 5 genes.

1. Hydrolysis of L-alanyl-L-aspartate, EC 3.4.11.23
   L-alanyl-L-aspartate + Water <=> L-alanine + L-aspartate  (cytosol)
   Genes: (ERR1022280.contigs.RAST.CDS.1402 or ERR1022280.contigs.RAST.CDS.590) or (ERR1022280.contigs.RAST.CDS.1619 or ERR1022280.contigs.RAST.CDS.2502) or ERR1022280.contigs.RAST.CDS.712

2. Hydrolysis of L-alanyl-L-glutamine, EC 3.4.11.23
   L-alanyl-L-glutamine + Water <=> L-alanine + L-glutamine  (cytosol)
   Genes: (ERR1022280.contigs.RAST.CDS.590 or ERR1022280.contigs.RAST.CDS.1402) or (ERR1022280.contigs.RAST.CDS.1619 or ERR1022280.contigs.RAST.CDS.2502) or ERR1022280.contigs.RAST.CDS.712

3. Hydrolysis of L-alanyl-L-glutamate, EC 3.4.11.23
   L-alanyl-L-glutamate + Water <=> L-alanine + L-glutamate  (cytosol)
   Genes: (ERR1022280.contigs.RAST.CDS.1402 or ERR1022280.contigs.RAST.CDS.590) or (ERR1022280.contigs.RAST.CDS.1619 or ERR1022280.contigs.RAST.CDS.2502) or ERR1022280.contigs.RAST.CDS.712

4. Hydrolysis of L-alanylglycine, EC 3.4.11.23
   L-alanylglycine + Water <=> L-alanine + Glycine  (cytosol)
   Genes: (ERR1022280.contigs.RAST.CDS.1402 or ERR1022280.contigs.RAST.CDS.590) or (ERR1022280.contigs.RAST.CDS.1619 or ERR1022280.contigs.RAST.CDS.2502) or ERR1022280.contigs.RAST.CDS.712

5. Hydrolysis of L-alanyl-L-histidine, EC 3.4.11.23
   L-alanyl-L-histidine + Water <=> L-alanine + L-histidine  (cytosol)
   Genes: (ERR1022280.contigs.RAST.CDS.1402 or ERR1022280.contigs.RAST.CDS.590) or (ERR1022280.contigs.RAST.CDS.1619 or ERR1022280.contigs.RAST.CDS.2502) or ERR1022280.contigs.RAST.CDS.712

6. Hydrolysis of L-alanyl-L-leucine, EC 3.4.11.23
   L-alanyl-L-leucine + Water <=> L-alanine + L-leucine  (cytosol)
   Genes: (ERR1022280.contigs.RAST.CDS.590 or ERR1022280.contigs.RAST.CDS.1402) or (ERR1022280.contigs.RAST.CDS.2502 or ERR1022280.contigs.RAST.CDS.1619) or ERR1022280.contigs.RAST.CDS.712

7. Hydrolysis of L-alanyl-L-threonine, EC 3.4.11.23
   L-alanyl-L-threonine + Water <=> L-alanine + L-threonine  (cytosol)
   Genes: (ERR1022280.contigs.RAST.CDS.1402 or ERR1022280.contigs.RAST.CDS.590) or (ERR1022280.contigs.RAST.CDS.1619 or ERR1022280.contigs.RAST.CDS.2502) or ERR1022280.contigs.RAST.CDS.712

8. Hydrolysis of L-methionyl-L-alanine, EC 3.4.11.23
   Water + L-methionyl-L-alanine <=> L-alanine + L-methionine  (cytosol)
   Genes: (ERR1022280.contigs.RAST.CDS.590 or ERR1022280.contigs.RAST.CDS.1402) or (ERR1022280.contigs.RAST.CDS.1619 or ERR1022280.contigs.RAST.CDS.2502) or ERR1022280.contigs.RAST.CDS.712

9. Hydrolysis of Glycyl-L-methionine, EC 3.4.11.23
   Glycyl-L-methionine + Water <=> Glycine + L-methionine  (cytosol)
   Genes: (ERR1022280.contigs.RAST.CDS.1402 or ERR1022280.contigs.RAST.CDS.590) or (ERR1022280.contigs.RAST.CDS.1619 or ERR1022280.contigs.RAST.CDS.2502) or ERR1022280.contigs.RAST.CDS.712

10. Hydrolysis of Glycyl-L-asparagine, EC 3.4.11.23
   Glycyl-L-asparagine + Water <=> L-asparagine + Glycine  (cytosol)
   Genes: (ERR1022280.contigs.RAST.CDS.590 or ERR1022280.contigs.RAST.CDS.1402) or (ERR1022280.contigs.RAST.CDS.1619 or ERR1022280.contigs.RAST.CDS.2502) or ERR1022280.contigs.RAST.CDS.712

11. Hydrolysis of Glycyl-L-aspartate, EC 3.4.11.23
   Glycyl-L-aspartate + Water <=> L-aspartate + Glycine  (cytosol)
   Genes: (ERR1022280.contigs.RAST.CDS.1402 or ERR1022280.contigs.RAST.CDS.590) or (ERR1022280.contigs.RAST.CDS.2502 or ERR1022280.contigs.RAST.CDS.1619) or ERR1022280.contigs.RAST.CDS.712

12. Hydrolysis of Glycyl-L-glutamine, EC 3.4.11.23
   Glycyl-L-glutamine + Water <=> L-glutamine + Glycine  (cytosol)
   Genes: (ERR1022280.contigs.RAST.CDS.1402 or ERR1022280.contigs.RAST.CDS.590) or (ERR1022280.contigs.RAST.CDS.2502 or ERR1022280.contigs.RAST.CDS.1619) or ERR1022280.contigs.RAST.CDS.712

13. Hydrolysis of Glycyl-L-glutamate, EC 3.4.11.23
   Glycyl-L-glutamate + Water <=> L-glutamate + Glycine  (cytosol)
   Genes: (ERR1022280.contigs.RAST.CDS.1402 or ERR1022280.contigs.RAST.CDS.590) or (ERR1022280.contigs.RAST.CDS.2502 or ERR1022280.contigs.RAST.CDS.1619) or ERR1022280.contigs.RAST.CDS.712

14. Hydrolysis of Glycylleucine, EC 3.4.11.2
   Glycylleucine + Water <=> Glycine + L-leucine  (cytosol)
   Genes: (ERR1022280.contigs.RAST.CDS.590 or ERR1022280.contigs.RAST.CDS.1402) or (ERR1022280.contigs.RAST.CDS.1619 or ERR1022280.contigs.RAST.CDS.2502) or ERR1022280.contigs.RAST.CDS.712

15. Hydrolysis of Glycylphenylalanine, EC 3.4.11.2
   Glycylphenylalanine + Water <=> Glycine + L-phenylalanine  (cytosol)
   Genes: (ERR1022280.contigs.RAST.CDS.1402 or ERR1022280.contigs.RAST.CDS.590) or (ERR1022280.contigs.RAST.CDS.2502 or ERR1022280.contigs.RAST.CDS.1619) or ERR1022280.contigs.RAST.CDS.712

16. Hydrolysis of Prolylglycine, EC 3.4.13.18
   Glycylproline + Water <=> Glycine + L-proline  (cytosol)
   Genes: (ERR1022280.contigs.RAST.CDS.590 or ERR1022280.contigs.RAST.CDS.1402) or (ERR1022280.contigs.RAST.CDS.1619 or ERR1022280.contigs.RAST.CDS.2502) or ERR1022280.contigs.RAST.CDS.712

17. Hydrolysis of Glycyl-L-tyrosine, EC 3.4.11.23
   Glycyl-L-tyrosine + Water <=> Glycine + L-tyrosine  (cytosol)
   Genes: (ERR1022280.contigs.RAST.CDS.590 or ERR1022280.contigs.RAST.CDS.1402) or (ERR1022280.contigs.RAST.CDS.2502 or ERR1022280.contigs.RAST.CDS.1619) or ERR1022280.contigs.RAST.CDS.712

18. Gly-Cys aminopeptidase
   Gly-Cys + Water => L-cysteine + Glycine  (cytosol)
   Genes: (ERR1022280.contigs.RAST.CDS.590 or ERR1022280.contigs.RAST.CDS.1402) or (ERR1022280.contigs.RAST.CDS.1619 or ERR1022280.contigs.RAST.CDS.2502) or ERR1022280.contigs.RAST.CDS.712